nonaprenyl diphosphate biosynthesis II

Organism: Solanum melongena
Source: EggplantCyc enzyme list, placed on PMN pathways by enzyme name (computationally predicted pathway/genome database)

Identifier: PWY-6520
Synonyms: solanesyl diphosphate biosynthesis; solanesyl pyrophosphate biosynthesis
Pathway class: Polyprenyl Biosynthesis
Linked pathways: (2E,6E)-farnesyl diphosphate -> trans, trans-farnesyl diphosphate biosynthesis
Evidence in the reference record: computational

Summary (from the reference record of this pathway):
Isoprenoids are among the most diverse and widely distributed natural compounds. They include both essential products (sterols, quinones, prenylated proteins, chlorophylls) and secondary metabolites (plant terpenoids and hormones) [PMID 15024605]. In this pathway all-trans-geranyl-geranyl diphosphate and multiple units of isopentenyl diphosphate (IPP) undergo a series of polymerizations to form a polyisoprenoid chain of nine units, known as all-trans-nonaprenyl diphosphate or solanesyl diphosphate. In most organisms, the enzyme that adds the isoprenyl units to form all-trans-nonaprenyl diphosphate prefers geranyl diphosphate, as described in nonaprenyl diphosphate biosynthesis I. However, the enzymes found in Arabidopsis thaliana were shown to prefer all-trans-geranyl-geranyl diphosphate [PMID 12437513]. Additional isoprenoid units are added to a maximal length that is determined by the specific synthase. Most organisms generate polyprenyl chains of predominantly one length. Once completed, the polyprenyl chain is incorporated into other molecules, such as quinones. However, the enzyme that attaches the polyprenyl chain to the quinone precursor molecule does not have a preference towards a particular length. Thus, the length of the polyprenyl chain in the mature quinone molecule is determined by the predominant polyprenyl diphosphate synthase enzyme of the organism. Quinones with nine isoprenyl units in the side chains are very common. They are the predominant form of plastoquinones, found in green plants and cyanobacteria, and are the major quinones in some large Gram-negative and Gram-positive genera, including the Pseudomonads and the Streptococci. Nine-isoprenyl quinones are also found in many animals, including the rat. Arabidopsis thaliana col possesses two alleles of solanesyl diphosphate synthases - SPS2 supplies the precursor of the plastoquinone side-chain, while SPS1 contributes to the biosynthesis of the ubiquinone side-chain [PMID 15784989]. A third view of the pathway (PWY-5805-ARA) shows FPP as the starting compound and explicitly depicts the intermediate compounds.

Reactions in order:
1. geranylgeranyl diphosphate + 5 3-methylbut-3-en-1-yl diphosphate => all-trans-nonaprenyl diphosphate + 5 diphosphate (EC 2.5.1.85; RXN-11486)
   enzyme: geranylgeranyl-diphosphate all-trans-nonaprenyl diphosphate synthase, encoded by SME2.5_01196.1_G00012.1

Genes (1): SME2.5_01196.1_G00012.1
